Pathway: Nicotinate and nicotinamide metabolism - Aromatoleum bremense
KEGG pathway abre00760
Organism: Aromatoleum bremense (Prokaryotes > Bacteria > Betaproteobacteria > Aromatoleum)
The steps and any description are KEGG's general ones. This genome's genes are matched to them by orthology.
Class: Metabolism > Metabolism of cofactors and vitamins

[NAD biosynthesis, aspartate => quinolinate => NAD (module M00115, complete in this genome)]
1) L-Aspartate => Iminoaspartate. L-Aspartate + Oxygen <=> Iminoaspartate + Hydrogen peroxide (R00481, EC 1.4.3.16). Catalysed by L-aspartate oxidase: nadB (pbN1_03140).
2) Iminoaspartate => Quinolinate. Quinolinate + 2 H2O + Orthophosphate <=> Iminoaspartate + Glycerone phosphate (R04292, EC 2.5.1.72). Catalysed by quinolinate synthase: nadA (pbN1_11830).
3) Quinolinate => Nicotinate D-ribonucleotide. Nicotinate D-ribonucleotide + Diphosphate + CO2 <=> Quinolinate + 5-Phospho-alpha-D-ribose 1-diphosphate (R03348, EC 2.4.2.19). Catalysed by nicotinate-nucleotide pyrophosphorylase (carboxylating): nadC (pbN1_05990).
4) Nicotinate D-ribonucleotide <=> Deamino-NAD+. ATP + Nicotinate D-ribonucleotide <=> Diphosphate + Deamino-NAD+ (R03005, EC 2.7.7.18). Catalysed by nicotinate-nucleotide adenylyltransferase: nadD (pbN1_24320).
5) Deamino-NAD+ => NAD+. ATP + Deamino-NAD+ + L-Glutamine + H2O <=> AMP + Diphosphate + NAD+ + L-Glutamate (R00257, EC 6.3.5.1). Catalysed by NAD+ synthase (glutamine-hydrolysing): nadE (pbN1_34080).

[Further reactions]
  Succinate semialdehyde => Succinate. Succinate semialdehyde + NAD+ + H2O <=> Succinate + NADH + H+ (R00713, EC 1.2.1.16). Catalysed by succinate-semialdehyde dehydrogenase / glutarate-semialdehyde dehydrogenase: gabD (pbN1_18470).
  Succinate semialdehyde => Succinate. Succinate semialdehyde + NADP+ + H2O <=> Succinate + NADPH + H+ (R00714, EC 1.2.1.16, 1.2.1.79). Catalysed by succinate-semialdehyde dehydrogenase / glutarate-semialdehyde dehydrogenase: gabD.
  Nicotinate D-ribonucleotide <=> Nicotinate. Nicotinate D-ribonucleotide + Diphosphate + ADP + Orthophosphate <=> Nicotinate + 5-Phospho-alpha-D-ribose 1-diphosphate + ATP + H2O + H+ (R01724, EC 6.3.4.21). Catalysed by nicotinate phosphoribosyltransferase: pncB (pbN1_38780).
  Nicotinate D-ribonucleotide => Nicotinate D-ribonucleoside. Nicotinate D-ribonucleotide + H2O <=> Nicotinate D-ribonucleoside + Orthophosphate (R03346, EC 3.1.3.5). Catalysed by 5'/3'-nucleotidase: surE (pbN1_30480).
  Deamino-NAD+ => Nicotinate D-ribonucleotide. Deamino-NAD+ + H2O <=> AMP + Nicotinate D-ribonucleotide (R03004, EC 3.6.1.22). Catalysed by NAD+ diphosphatase: pbN1_12910.
  Nicotinamide => Nicotinate. Nicotinamide + H2O <=> Nicotinate + Ammonia (R01268, EC 3.5.1.19). Catalysed by nicotinamidase/pyrazinamidase: pncA (pbN1_38770).
  NAD+ => Nicotinamide D-ribonucleotide. NAD+ + H2O <=> AMP + Nicotinamide D-ribonucleotide (R00103, EC 3.6.1.22). Catalysed by NAD+ diphosphatase: pbN1_12910.
  Nicotinamide D-ribonucleotide <=> NAD+. ATP + Nicotinamide D-ribonucleotide <=> Diphosphate + NAD+ (R00137, EC 2.7.7.18). Catalysed by nicotinate-nucleotide adenylyltransferase: nadD.
  NAD+ => NADP+. ATP + NAD+ <=> ADP + NADP+ (R00104, EC 2.7.1.23). Catalysed by NAD+ kinase: nadK (pbN1_06950).
  NAD+ => Nicotinamide. NAD+ + Histone N6-acetyl-L-lysine + H2O <=> Nicotinamide + Histone-L-lysine + O-Acetyl-ADP-ribose + H+ (R10633, EC 2.3.1.286). Catalysed by NAD-dependent protein deacetylase/lipoamidase: npd (pbN1_20090).
  NAD+ => Nicotinamide. NAD+ + Protein N6-acetyl-L-lysine + H2O <=> Nicotinamide + Protein lysine + O-Acetyl-ADP-ribose + H+ (R10634, EC 2.3.1.286). Catalysed by NAD-dependent protein deacetylase/lipoamidase: npd.
  NAD+ <=> NADP+. NADPH + NAD+ + H+ <=> NADP+ + NADH + H+ (R13176, EC 7.1.1.1). Catalysed by proton-translocating NAD(P)+ transhydrogenase subunit alpha: pntAA (pbN1_28670), pntAB (pbN1_28680); proton-translocating NAD(P)+ transhydrogenase subunit beta: pntB (pbN1_28690).
  Nicotinamide D-ribonucleotide => Nicotinate D-ribonucleotide. Nicotinamide D-ribonucleotide + H2O <=> Nicotinate D-ribonucleotide + Ammonia (R02322, EC 3.5.1.42). Catalysed by nicotinamide-nucleotide amidase: pbN1_15760.
  Nicotinamide D-ribonucleotide => Nicotinamide-beta-riboside. Nicotinamide D-ribonucleotide + H2O <=> Nicotinamide-beta-riboside + Orthophosphate (R02323, EC 3.1.3.5). Catalysed by 5'/3'-nucleotidase: surE.

[Modules complete in this genome]
  NAD biosynthesis, aspartate => quinolinate => NAD (M00115)
